Biotin biosynthesis in Leptospira andrefontaineae

Class: Cofactor biosynthesis. Proteins placed by automatic annotation (unreviewed entries).

Sub-pathway: 7,8-diaminononanoate from 8-amino-7-oxononanoate (SAM route)
Step 1 of 1: adenosylmethionine--8-amino-7-oxononanoate transaminase (EC 2.6.1.62). Genes: bioA (EHO65_13105, A0A4R9H2M8)
  (8S)-8-amino-7-oxononanoate + S-adenosyl-L-methionine = S-adenosyl-4-methylsulfanyl-2-oxobutanoate + (7R,8S)-7,8-diammoniononanoate [RHEA:16861]

Sub-pathway: biotin from 7,8-diaminononanoate
Step 1 of 2: dethiobiotin synthase (EC 6.3.3.3). Genes: bioD (EHO65_13100, A0A4R9H2N6)
  (7R,8S)-7,8-diammoniononanoate + CO2 + ATP = (4R,5S)-dethiobiotin + ADP + phosphate + 3 H(+) [RHEA:15805]
  (7R,8S)-8-amino-7-(carboxyamino)nonanoate + ATP = (4R,5S)-dethiobiotin + ADP + phosphate + H(+) [RHEA:63684]
Step 2 of 2: biotin synthase (EC 2.8.1.6). Genes: bioB (EHO65_13110, A0A4V3JFU0)
  (4R,5S)-dethiobiotin + (sulfur carrier)-SH + 2 reduced [2Fe-2S]-[ferredoxin] + 2 S-adenosyl-L-methionine = (sulfur carrier)-H + biotin + 2 5'-deoxyadenosine + 2 L-methionine + 2 oxidized [2Fe-2S]-[ferredoxin] [RHEA:22060]
